Nitrate reduction (assimilation) in Pedobacter caeni

Class: Nitrogen metabolism. Proteins placed by automatic annotation (unreviewed entries).

Other members. Genes: SAMN04488522_101417 (A0A1M4U3A9)
